MapMan bin: Solute transport > carrier-mediated transport > DMT superfamily > NST-TPT group > nucleotide sugar transporter (UTR6)
Species: Tripterygium wilfordii
Database: MapMan bin assignment (PLAZA 5.0)
Identifier: 24.2.1.1.6
Parent bin: Solute transport > carrier-mediated transport > DMT superfamily > NST-TPT group

Genes assigned to this bin (2):
- TWI18G0847
- TWI36G1504
